One subsystem of AGORA2 Ruminococcus bicirculans 80 3, a genome-scale metabolic model of Ruminococcus bicirculans 80 3, version 2.01: 5 reactions and 8 genes.

- 5-amino-1-(5-phospho-D-ribosyl)imidazole + H2O -> 4-Amino-5-hydroxymethyl-2-methylpyrimidine + glycolaldehyde + 0.5 O2 + phosphate in the cytosol. 4-amino-5-hydroxymethyl-2-methylpyrimidine synthetase, encoded by 1160721.6.peg.1966.
- 4-Methyl-5-(2-hydroxyethyl)-thiazole + ATP -> 4-Methyl-5-(2-phosphoethyl)-thiazole + ADP + H+ in the cytosol. hydroxyethylthiazole kinase (EC 2.7.1.50), encoded by 1160721.6.peg.1968.
- 2-Methyl-4-amino-5-hydroxymethylpyrimidine diphosphate + 4-Methyl-5-(2-phosphoethyl)-thiazole + H+ -> Diphosphate + Thiamin monophosphate in the cytosol. thiamine-phosphate diphosphorylase (EC 2.5.1.3), encoded by 1160721.6.peg.1970.
- ATP + L-cysteine + 1-deoxy-D-xylulose 5-phosphate + L-tyrosine -> 4-Hydroxy-benzyl alcohol + 4-Methyl-5-(2-phosphoethyl)-thiazole + L-alanine + AMP + CO2 + H2O + H+ + Diphosphate in the cytosol. thiazole phosphate synthesis, encoded by 1160721.6.peg.1703 and unknown genes and (1160721.6.peg.1121 or 1160721.6.peg.2063 or 1160721.6.peg.1575) and unknown genes.
- ATP + Thiamin -> AMP + H+ + Thiamine diphosphate in the cytosol. Thiamin Pyrophosphokinase (Ec 2.7.6.2), encoded by 1160721.6.peg.935.

Subsystem: Thiamine metabolism